MapMan bin: Cell division > cell cycle organisation > sister chromatid separation > cohesin regulator complex > component SCC3
Species: Marchantia polymorpha
Database: MapMan bin assignment (MapMan store resource 538)
Identifier: 13.2.5.1.5
Parent bin: Cell division > cell cycle organisation > sister chromatid separation > cohesin regulator complex

Genes assigned to this bin (1):
- mapoly0007s0132
